A KEGG organism pathway
Organism: Parasphingorhabdus cellanae (Prokaryotes > Bacteria > Alphaproteobacteria > Parasphingorhabdus)
Genes are placed on KEGG's reference pathway by orthology. The organism may not use every step.
Only part of this genome's gene assignments is listed here.

Reactions
* (3S,6R)-6-Isopropenyl-3-methyl-2-oxo-oxepanone => (5R)-6-Hydroxy-5-isopropenyl-2-methylhexanoate. (3S,6R)-6-Isopropenyl-3-methyl-2-oxo-oxepanone + H2O <=> (5R)-6-Hydroxy-5-isopropenyl-2-methylhexanoate (R06391, EC 3.1.1.83). Catalysed by epsilon-lactone hydrolase: J4G78_03825.
* (4R,7R)-4-Isopropenyl-7-methyl-2-oxo-oxepanone => (3R)-6-Hydroxy-3-isopropenyl-heptanoate. (4R,7R)-4-Isopropenyl-7-methyl-2-oxo-oxepanone + H2O <=> (3R)-6-Hydroxy-3-isopropenyl-heptanoate (R06390, EC 3.1.1.83). Catalysed by epsilon-lactone hydrolase: J4G78_03825.
* (3S,6S)-6-Isopropenyl-3-methyl-2-oxo-oxepanone => (5S)-6-Hydroxy-5-isopropenyl-2-methylhexanoate. (3S,6S)-6-Isopropenyl-3-methyl-2-oxo-oxepanone + H2O <=> (5S)-6-Hydroxy-5-isopropenyl-2-methylhexanoate (R06393, EC 3.1.1.83). Catalysed by epsilon-lactone hydrolase: J4G78_03825.
* (4S,7R)-4-Isopropenyl-7-methyl-2-oxo-oxepanone => (3S)-6-Hydroxy-3-isopropenyl-heptanoate. (4S,7R)-4-Isopropenyl-7-methyl-2-oxo-oxepanone + H2O <=> (3S)-6-Hydroxy-3-isopropenyl-heptanoate (R06392, EC 3.1.1.83). Catalysed by epsilon-lactone hydrolase: J4G78_03825.
* Limonene-1,2-epoxide => Limonene-1,2-diol. Limonene-1,2-epoxide + H2O <=> Limonene-1,2-diol (R05784, EC 3.3.2.8). Catalysed by limonene-1,2-epoxide hydrolase: J4G78_13340.
* (4S)-Limonene-1,2-epoxide => (1R,2R,4S)-Limonene-1,2-diol. (4S)-Limonene-1,2-epoxide + H2O <=> (1R,2R,4S)-Limonene-1,2-diol (R09387, EC 3.3.2.8). Catalysed by limonene-1,2-epoxide hydrolase: J4G78_13340.

This pathway is Limonene and pinene degradation - Parasphingorhabdus cellanae.
KEGG pathway parj00903
Class: Metabolism > Metabolism of terpenoids and polyketides
